Thyroid hormone biosynthesis in Nyctiprogne leucopyga

Class: Hormone biosynthesis. Proteins placed by automatic annotation (unreviewed entries).

Member: NAD(P)H oxidase (H2O2-forming) (EC 1.6.3.1). Genes: Duox2 (NYCLEU_R10385, A0A7L4CD83)
  NADH + O2 + H(+) = H2O2 + NAD(+) [RHEA:11264]
  NADPH + O2 + H(+) = H2O2 + NADP(+) [RHEA:11260]
Member: iodide peroxidase (EC 1.11.1.8). Genes: Tpo (NYCLEU_R09896, A0A7L4CJ88)
  [thyroglobulin]-3-iodo-L-tyrosine + iodide + H2O2 + H(+) = [thyroglobulin]-3,5-diiodo-L-tyrosine + 2 H2O [RHEA:48960]
  [thyroglobulin]-3-iodo-L-tyrosine + [thyroglobulin]-3,5-diiodo-L-tyrosine + H2O2 = [thyroglobulin]-3,3',5-triiodo-L-thyronine + [thyroglobulin]-dehydroalanine + 2 H2O [RHEA:48968]
  [thyroglobulin]-L-tyrosine + iodide + H2O2 + H(+) = [thyroglobulin]-3-iodo-L-tyrosine + 2 H2O [RHEA:48956]
  2 [thyroglobulin]-3,5-diiodo-L-tyrosine + H2O2 = [thyroglobulin]-L-thyroxine + [thyroglobulin]-dehydroalanine + 2 H2O [RHEA:48964]
  2 iodide + H2O2 + 2 H(+) = diiodine + 2 H2O [RHEA:23336]
